MapMan bin: Protein modification > phosphorylation > CK protein kinase superfamily > protein kinase (MLK)
Species: Oryza sativa ssp. japonica
Database: MapMan bin assignment (PLAZA 5.0)
Identifier: 18.4.4.2
Parent bin: Protein modification > phosphorylation > CK protein kinase superfamily

Genes assigned to this bin (6):
LOC4324710, LOC4334396, LOC4342515, LOC4338058, LOC4326170, LOC4327338
